One subsystem of Path2Models BMID000000140952, a genome-scale metabolic model of Desulfotomaculum kuznetsovii (strain DSM 6115 / VKM B-1805 / 17): 62 reactions and 52 genes.
The model assigns no subsystems; reactions are grouped by the KEGG pathway of their KEGG reaction, so a group may be only a fragment of its pathway. Arrows are two-way because the pipeline did not curate directions.

reaction | equation | compartment | EC | gene rule | PMID
ATP:UMP phosphotransferase | UDP + ADP <=> ATP + UMP(2-) | intracellular | 2.7.4.14, 2.7.4.22, 2.7.4.25, 2.7.4.4 | Desku_2560 or Desku_1846 or MetaCyc_GHV4_1883_MONOMER or MetaCyc_GHV4_2601_MONOMER | -
UMP:diphosphate phospho-alpha-D-ribosyltransferase | uracil + 5-phosphoribosyl diphosphate <=> diphosphate(3-) + UMP(2-) | intracellular | 2.4.2.9 | Desku_1282 or MetaCyc_GHV4_1312_MONOMER | -
Orotidine-5'-phosphate:diphosphate phospho-alpha-D-ribosyl-transferase | orotate + 5-phosphoribosyl diphosphate <=> diphosphate(3-) + orotidine 5'-phosphate(3-) | intracellular | 2.4.2.10 | Desku_1292 or MetaCyc_GHV4_1322_MONOMER | -
orotidine-5'-phosphate carboxy-lyase (UMP-forming) | H(+) + orotidine 5'-phosphate(3-) <=> CO(2) + UMP(2-) | intracellular | 4.1.1.23 | Desku_1290 or MetaCyc_GHV4_1320_MONOMER | -
N-Carbamoyl-beta-alanine amidohydrolase | 2 H(+) + H2O + N-carbamoyl-beta-alaninate <=> CO(2) + beta-alanine zwitterion + NH4(+) | intracellular | 3.5.1.6 | - | -
UTP:ammonia ligase (ADP-forming) | 2 H(+) + CTP(3-) + ADP + phosphate <=> UTP (3-) + NH4(+) + ATP | intracellular | 6.3.4.2 | Desku_3466 | -
Cytidine aminohydrolase | H(+) + H2O + cytidine <=> NH4(+) + uridine | intracellular | 3.5.4.5 | Desku_2632 or MetaCyc_GHV4_2677_MONOMER | -
dCMP aminohydrolase | H(+) + H2O + dCMP(2-) <=> NH4(+) + dUMP | intracellular | 3.5.4.12, 3.5.4.14 | Desku_3437 | -
ATP:dUMP phosphotransferase | dUDP + ADP <=> dUMP + ATP | intracellular | 2.7.4.14, 2.7.4.22, 2.7.4.25, 2.7.4.4, 2.7.4.9, 2.7.4.- | Desku_0036 | -
5,10-Methylenetetrahydrofolate:dUMP C-methyltransferase | (6R)-5,10-methylenetetrahydrofolate + dUMP <=> dTMP + dihydrofolate(2-) | intracellular | 2.1.1.45 | Desku_0387 or MetaCyc_GHV4_398_MONOMER | -
ATP:dTMP phosphotransferase | dTDP + ADP <=> dTMP + ATP | intracellular | 2.7.4.12, 2.7.4.9 | Desku_0036 or MetaCyc_GHV4_46_MONOMER | -
Thymidylate 5'-phosphohydrolase | H2O + dTMP <=> thymidine + phosphate | intracellular | 3.1.3.35, 3.1.3.5 | Desku_1417 | -
ATP:thymidine 5'-phosphotransferase | H(+) + dTMP + ADP <=> ATP + thymidine | intracellular | 2.7.1.21 | - | -
thymidine:phosphate deoxy-alpha-D-ribosyltransferase | thymidine + phosphate <=> thymine + 2-deoxy-alpha-D-ribose 1-phosphate(2-) | intracellular | 2.4.2.2, 2.4.2.4 | MetaCyc_GHV4_1938_MONOMER | -
deoxyuridine:orthophosphate 2-deoxy-D-ribosyltransferase | 2'-deoxyuridine + phosphate <=> uracil + 2-deoxy-alpha-D-ribose 1-phosphate(2-) | intracellular | 2.4.2.1, 2.4.2.2, 2.4.2.23, 2.4.2.4 | MetaCyc_GHV4_1938_MONOMER | -
5,6-Dihydrouracil:NADP+ oxidoreductase | H(+) + uracil + NADPH <=> NADP(+) + 5,6-dihydrouracil | intracellular | 1.3.1.1, 1.3.1.2 | - | -
5,6-Dihydrouracil amidohydrolase | H2O + 5,6-dihydrouracil <=> H(+) + N-carbamoyl-beta-alaninate | intracellular | 3.5.2.2 | MetaCyc_GHV4_1361_MONOMER | -
NADPH:oxidized-thioredoxin oxidoreductase | H(+) + thioredoxin disulfide + NADPH <=> thioredoxin + NADP(+) | intracellular | 1.6.4.5, 1.8.1.9 | Desku_1445 or MetaCyc_GHV4_1476_MONOMER or MetaCyc_GHV4_2737_MONOMER | -
5,6-Dihydrothymine:NADP+ oxidoreductase | H(+) + thymine + NADPH <=> NADP(+) + 5,6-dihydrothymine | intracellular | 1.3.1.2 | - | -
5,6-Dihydrothymine amidohydrolase | H2O + 5,6-dihydrothymine <=> H(+) + 3-ureido-isobutyrate | intracellular | 3.5.2.2 | MetaCyc_GHV4_1361_MONOMER | -
2'-Deoxyuridine 5'-triphosphate:oxydized-thioredoxin 2'-oxidoreductase | thioredoxin disulfide + H2O + dUTP(3-) <=> UTP (3-) + thioredoxin | intracellular | 1.17.4.2 | Desku_1172 | -
2'-Deoxyuridine 5'-triphosphate:oxydized-thioredoxin 2'-oxidoreductase | thioredoxin + CTP(3-) <=> thioredoxin disulfide + H2O + dCTP(3-) | intracellular | 1.17.4.2 | Desku_1172 | -
ATP:dCDP phosphotransferase | H(+) + ATP + dCDP <=> dCTP(3-) + ADP | intracellular | 2.7.4.6 | Desku_0214 or MetaCyc_GHV4_224_MONOMER | -
Deoxycytidine triphosphate:DNA deoxynucleotidyltransferase (DNA-directed) | diphosphate(3-) + DNA <=> dCTP(3-) + DNA | intracellular | 2.7.7.7 | Desku_0002 or Desku_0025 or Desku_0037 or Desku_0593 or Desku_1657 or Desku_2672 | -
dCTP aminohydrolase | H(+) + H2O + dCTP(3-) <=> NH4(+) + dUTP(3-) | intracellular | 3.5.4.13, 3.5.4.14 | - | -
ATP:dUDP phosphotransferase | H(+) + ATP + dUDP <=> dUTP(3-) + ADP | intracellular | 2.7.4.6 | Desku_0214 | -
dUTP nucleotidohydrolase | H2O + dUTP(3-) <=> H(+) + diphosphate(3-) + dUMP | intracellular | 3.6.1.19, 3.6.1.23 | Desku_0372 | -
UTP:RNA uridylyltransferase | diphosphate(3-) + A 3'-phosphopolynucleotide <=> UTP (3-) + A 3'-phosphopolynucleotide | intracellular | 2.7.7.48, 2.7.7.52, 2.7.7.6 | Desku_1306 or Desku_3029 or Desku_3064 or Desku_3065 | -
polyribonucleotide:phosphate uridylyltransferase | UDP + A 3'-phosphopolynucleotide <=> A 3'-phosphopolynucleotide + phosphate | intracellular | 2.7.7.8 | Desku_2535 | -
CTP:RNA cytidylyltransferase (DNA-directed) | A 3'-phosphopolynucleotide + CTP(3-) <=> diphosphate(3-) + A 3'-phosphopolynucleotide | intracellular | 2.7.7.48, 2.7.7.6 | Desku_1306 or Desku_3029 or Desku_3064 or Desku_3065 | -
polyribonucleotide:phosphate cytidylyltransferase | CDP + A 3'-phosphopolynucleotide <=> A 3'-phosphopolynucleotide + phosphate | intracellular | 2.7.7.8 | Desku_2535 | -
deoxythymidine triphosphate:DNA deoxynucleotidyltransferase (DNA-directed) | diphosphate(3-) + DNA <=> dTTP(3-) + DNA | intracellular | 2.7.7.7 | Desku_0002 or Desku_0025 or Desku_0037 or Desku_0593 or Desku_1657 or Desku_2672 | -
ATP:dTDP phosphotransferase | H(+) + dTDP + ATP <=> dTTP(3-) + ADP | intracellular | 2.7.4.6 | Desku_0214 or MetaCyc_GHV4_224_MONOMER | -
Uridine triphosphate pyrophosphohydrolase | H(+) + diphosphate(3-) + UMP(2-) <=> UTP (3-) + H2O | intracellular | 3.1.3.31, 3.1.4.1, 3.6.1.19, 3.6.1.23, 3.6.1.8, 3.6.1.9 | Desku_0372 | -
ATP:UDP phosphotransferase | H(+) + UDP + ATP <=> UTP (3-) + ADP | intracellular | 2.7.4.6 | Desku_0214 or MetaCyc_GHV4_224_MONOMER | -
UTP:L-glutamine amido-ligase (ADP-forming) | 2 H(+) + CTP(3-) + ADP + L-glutamate + phosphate <=> UTP (3-) + H2O + ATP + L-glutamine zwitterion | intracellular | 6.3.4.2 | Desku_3466 or MetaCyc_GHV4_3519_MONOMER | -
hydrogen-carbonate:L-glutamine amido-ligase (ADP-forming, carbamate-phosphorylating) | H2O + 2 ATP + L-glutamine zwitterion + bicarbonate <=> 2 H(+) + carbamoyl phosphate(2-) + 2 ADP + L-glutamate + phosphate | intracellular | 6.3.5.5 | Desku_0349 or Desku_1285 or Desku_1286 or Desku_1736 or MetaCyc_GHV4_1315_MONOMER | -
carbamoyl-phosphate:L-aspartate carbamoyltransferase | H(+) + N-carbamoyl-L-aspartate(2-) + phosphate <=> carbamoyl phosphate(2-) + L-aspartate(1-) | intracellular | 2.1.3.2 | Desku_1283 or MetaCyc_GHV4_1313_MONOMER | -
UTP phosphohydrolase | H(+) + H(+) + UDP + phosphate <=> UTP (3-) + H2O | intracellular | 3.1.3.31, 3.1.3.8, 3.6.1.15, 3.6.1.28, 3.6.1.3, 3.6.1.39, 3.6.1.5, 3.6.1.6, 3.6.1.9, 3.6.3.44, 3.6.4.1, 3.6.4.12, 3.6.4.13, 3.6.4.2, 3.6.4.8, 3.6.4.9 | - | -
Deoxycytidine aminohydrolase | H(+) + H2O + 2'-deoxycytidine <=> NH4(+) + 2'-deoxyuridine | intracellular | 3.5.4.14, 3.5.4.5 | Desku_2632 | -
Cytosine aminohydrolase | H(+) + H2O + cytosine <=> NH4(+) + uracil | intracellular | 3.5.4.1 | - | -
Uridine:phosphate alpha-D-ribosyltransferase | uridine + phosphate <=> uracil + alpha-D-ribose 1-phosphate(2-) | intracellular | 2.4.2.2, 2.4.2.3 | MetaCyc_GHV4_1938_MONOMER | -
Cytidine:orthophosphate alpha-D-ribosyltransferase | cytidine + phosphate <=> alpha-D-ribose 1-phosphate(2-) + cytosine | intracellular | 2.4.2.2 | Desku_1901 | -
Cytidine ribohydrolase | H2O + cytidine <=> beta-D-ribose + cytosine | intracellular | 3.2.2.1, 3.2.2.3, 3.2.2.8 | Desku_1901 | -
2'-Deoxycytidine diphosphate:oxidized-thioredoxin 2'-oxidoreductase | thioredoxin + CDP <=> thioredoxin disulfide + H2O + dCDP | intracellular | 1.17.4.1 | - | -
ATP:dCMP phosphotransferase | dCDP + ADP <=> dCMP(2-) + ATP | intracellular | 2.7.4.14, 2.7.4.25, 2.7.4.- | Desku_1846 or MetaCyc_GHV4_1883_MONOMER | -
2'-Deoxycytidine 5'-monophosphate phosphohydrolase | H2O + dCMP(2-) <=> 2'-deoxycytidine + phosphate | intracellular | 3.1.3.-, 3.1.3.5 | Desku_1417 | -
dCDP nucleotidohydrolase | H2O + dCDP <=> H(+) + dCMP(2-) + phosphate | intracellular | 3.6.1.12, 3.6.1.15, 3.6.1.19, 3.6.1.6, 3.6.1.9 | Desku_1846 | -
2'-Deoxyuridine 5'-diphosphate:oxidized-thioredoxin 2'-oxidoreductase | thioredoxin + UDP <=> thioredoxin disulfide + H2O + dUDP | intracellular | 1.17.4.1 | - | -
Uridine 5'-monophosphate phosphohydrolase | H2O + UMP(2-) <=> uridine + phosphate | intracellular | 3.1.3.1, 3.1.3.2, 3.1.3.25, 3.1.3.31, 3.1.3.5, 3.1.4.16 | Desku_1417 | -
ATP:uridine 5'-phosphotransferase | H(+) + ADP + UMP(2-) <=> uridine + ATP | intracellular | 2.7.1.48 | - | -
GTP:uridine 5'-phosphotransferase | H(+) + uridine + GTP <=> H(+) + GDP(2-) + UMP(2-) | intracellular | 2.7.1.48 | - | -
GTP:cytidine 5'-phosphotransferase | H(+) + cytidine + GTP <=> H(+) + GDP(2-) + CMP | intracellular | 2.7.1.-, 2.7.1.48 | - | -
(S)-dihydroorotate:fumarate oxidoreductase | orotate + succinate(2-) <=> (S)-dihydroorotate + fumarate(2-) | intracellular | 1.3.98.1 | Desku_1289 or MetaCyc_GHV4_1319_MONOMER | -
(S)-dihydroorotate amidohydrolase | H2O + (S)-dihydroorotate <=> H(+) + N-carbamoyl-L-aspartate(2-) | intracellular | 3.5.2.3 | Desku_1284 or MetaCyc_GHV4_1314_MONOMER | -
(S)-dihydroorotate:quinone oxidoreductase | orotate + a quinol <=> a quinone + (S)-dihydroorotate | intracellular | 1.3.5.2 | Desku_1289 | -
(S)-dihydroorotate:NAD+ oxidoreductase | H(+) + NADH(2-) + orotate <=> (S)-dihydroorotate + NAD(+) | intracellular | 1.3.1.14, 1.3.3.2, 1.3.99.11 | Desku_1289 | -
Cytidine-5'-monophosphate phosphohydrolase | H2O + CMP <=> cytidine + phosphate | intracellular | 3.1.3.1, 3.1.3.2, 3.1.3.5 | Desku_1417 | -
ATP:cytidine 5'-phosphotransferase | H(+) + CMP + ADP <=> ATP + cytidine | intracellular | 2.7.1.-, 2.7.1.48, 2.7.1.76 | - | -
ATP:CDP phosphotransferase | H(+) + CDP + ATP <=> CTP(3-) + ADP | intracellular | 2.7.4.3, 2.7.4.6 | Desku_0214 or MetaCyc_GHV4_224_MONOMER | -
CTP phosphohydrolase | H2O + CTP(3-) <=> H(+) + CDP + phosphate | intracellular | 3.1.3.2, 3.1.3.8, 3.1.4.16, 3.1.4.37, 3.6.1.15, 3.6.1.28, 3.6.1.3, 3.6.1.5, 3.6.1.6, 3.6.1.9, 3.6.3.44, 3.6.4.1, 3.6.4.12, 3.6.4.13, 3.6.4.2, 3.6.4.8, 3.6.4.9 | - | -
ATP:CMP phosphotransferase | CDP + ADP <=> ATP + CMP | intracellular | 2.7.4.14, 2.7.4.25, 2.7.4.3 | Desku_1846 or MetaCyc_GHV4_1883_MONOMER | -

Subsystem: Pyrimidine metabolism